Clusters of the STRING functional association network
Organism: Theileria orientalis strain Shintoku

Mixed, incl. Domain of unknown function DUF4217, and RNA recognition motif domain, eukaryote: TOT_020001105, TOT_030000421, TOT_010000776, TOT_020000700, TOT_010001212
Small-subunit processome, and mRNA decay by 3 to 5 exoribonuclease: TOT_010000358, TOT_010001185, TOT_020000507, TOT_020000600, TOT_020000801, TOT_030000633, TOT_030000804, TOT_030000834, TOT_030000860, TOT_040000566, TOT_010000325, TOT_010000355, TOT_010000511, TOT_010000698, TOT_010000973, TOT_020000064, TOT_020000315, TOT_020001072, TOT_030000466, TOT_040000429, TOT_040000553, TOT_010000432, TOT_010000643, TOT_010001308, TOT_030000425, TOT_030000614, TOT_040000134, TOT_040000651, TOT_010000283, TOT_010001288, TOT_010000729, TOT_020000535, TOT_020000726, TOT_020000736, TOT_020000750, TOT_010000728, TOT_010001307, TOT_010000994, TOT_020000231, TOT_020001045, TOT_020000646, TOT_030000250, TOT_030000270, TOT_040000050, TOT_040000328, TOT_010000147, TOT_010000168, TOT_010000220, TOT_010000225, TOT_040000780, TOT_040000887, TOT_010000011, TOT_010000170, TOT_010000215, TOT_010001225, TOT_010000033
Small-subunit processome, and Maturation of SSU-rRNA: TOT_010001185, TOT_020000600, TOT_020000801, TOT_030000633, TOT_030000804, TOT_030000860, TOT_010000325, TOT_010000511, TOT_010000698, TOT_010000973, TOT_020000315, TOT_020001072, TOT_040000429, TOT_010000643, TOT_030000425, TOT_030000614, TOT_040000134, TOT_040000651, TOT_010001288, TOT_010000729, TOT_020000535, TOT_020000726, TOT_020000736, TOT_020000750, TOT_010000728, TOT_020000231, TOT_020001045, TOT_020000646, TOT_030000250, TOT_030000270, TOT_040000050, TOT_010000147, TOT_010000168, TOT_010000220, TOT_010000225, TOT_040000780, TOT_040000887, TOT_010000170, TOT_010000215, TOT_010001225, TOT_010000033
Small-subunit processome, and Dip2/Utp12 Family: TOT_020000801, TOT_030000804, TOT_030000860, TOT_010000325, TOT_010000973, TOT_040000429, TOT_030000425, TOT_030000614, TOT_040000134, TOT_040000651, TOT_010001288, TOT_020000535, TOT_020000736, TOT_020000750, TOT_010000728, TOT_020000231, TOT_020001045, TOT_020000646, TOT_040000050, TOT_010000147, TOT_010000168, TOT_010000220, TOT_010000225, TOT_040000780, TOT_010000033
90S preribosome, and Box C/D RNP complex: TOT_020000801, TOT_030000804, TOT_030000860, TOT_010000325, TOT_010000973, TOT_040000429, TOT_030000425, TOT_030000614, TOT_040000134, TOT_010001288, TOT_020000535, TOT_020000736, TOT_020001045, TOT_020000646, TOT_040000050, TOT_010000147, TOT_010000168, TOT_010000225, TOT_040000780, TOT_010000033
90S preribosome, and Dip2/Utp12 Family: TOT_020000801, TOT_030000804, TOT_030000860, TOT_010000325, TOT_010000973, TOT_040000429, TOT_030000425, TOT_030000614, TOT_020000736, TOT_020001045, TOT_020000646, TOT_010000147, TOT_010000168, TOT_010000225, TOT_010000033
Pwp2p-containing subcomplex of 90S preribosome, and Dip2/Utp12 Family: TOT_020000801, TOT_030000860, TOT_010000325, TOT_010000973, TOT_040000429, TOT_020000736, TOT_020001045, TOT_020000646, TOT_010000168, TOT_010000225
Pwp2p-containing subcomplex of 90S preribosome, and Dip2/Utp12 Family: TOT_020000801, TOT_010000973, TOT_040000429, TOT_020001045, TOT_010000225
Box C/D RNP complex, and Ribosomal protein L7Ae conserved site: TOT_040000134, TOT_010001288, TOT_020000535, TOT_040000050, TOT_040000780
Small-subunit processome, and RNA helicase, DEAD-box type, Q motif: TOT_010001185, TOT_020000600, TOT_030000633, TOT_010000698, TOT_020000315, TOT_020001072, TOT_010000643, TOT_010000729, TOT_020000726, TOT_030000250, TOT_040000887, TOT_010000170, TOT_010000215
Small-subunit processome, and K Homology domain, type 1: TOT_010001185, TOT_020000600, TOT_010000698, TOT_020001072, TOT_030000250, TOT_040000887, TOT_010000170, TOT_010000215
Nuclear exosome (RNase complex): TOT_010000358, TOT_020000507, TOT_030000834, TOT_010000355, TOT_020000064, TOT_030000466, TOT_010001308, TOT_010000283, TOT_010001307, TOT_010000994, TOT_040000328, TOT_010000011
Nuclear exosome (RNase complex): TOT_030000834, TOT_020000064, TOT_010001308, TOT_010000283, TOT_010001307, TOT_040000328, TOT_010000011
Mixed, incl. Cleavage involved in rRNA processing, and Glycine rich nucleic binding domain: TOT_010000284, TOT_030000267, TOT_030000658, TOT_030000089, TOT_040000108, TOT_010000347, TOT_010000754, TOT_040000081, TOT_010001153, TOT_020000485, TOT_040000420
Mixed, incl. Domain of unknown function DUF4217, and U3 snoRNA binding: TOT_010000284, TOT_030000089, TOT_010000347, TOT_040000081, TOT_010001153, TOT_020000485
Mixed, incl. Preribosome, small subunit precursor, and Methyltransferase domain: TOT_010000828, TOT_010000867, TOT_020000072, TOT_040000087, TOT_040000660, TOT_010001304, TOT_020001008, TOT_030000535, TOT_010000303, TOT_010000528, TOT_030000857, TOT_010000013
Preribosome, small subunit precursor, and K Homology domain, type 1: TOT_040000087, TOT_040000660, TOT_010001304, TOT_020001008, TOT_010000303, TOT_010000013
Telomere Extension By Telomerase, and Gar1/Naf1 RNA binding region: TOT_030000177, TOT_040000541, TOT_010000806, TOT_020000375, TOT_010000675, TOT_020000495, TOT_020001092, TOT_030000911, TOT_030000572, TOT_040000720
Telomere Extension By Telomerase: TOT_040000541, TOT_010000675, TOT_020000495, TOT_030000572, TOT_040000720
tRNA aminoacylation, and Peptide chain release factor class I superfamily: TOT_010000686, TOT_010001337, TOT_010001344, TOT_020000112, TOT_020000303, TOT_030000464, TOT_030000613, TOT_030000712, TOT_030000799, TOT_040000067, TOT_040000187, TOT_040000360, TOT_040000556, TOT_040000655, TOT_010000365, TOT_010001250, TOT_010000953, TOT_010000988, TOT_010001152, TOT_020000155, TOT_020000290, TOT_020000843, TOT_030000436, TOT_040000444, TOT_020000424, TOT_020001066, TOT_030000248, TOT_030000545, TOT_040000048, TOT_040000577, TOT_040000656, TOT_010000714, TOT_020000026, TOT_030000568, TOT_040000152, TOT_040000310, TOT_040000339, TOT_040000354, TOT_010000404, TOT_010000494, TOT_010000773, TOT_030000362, TOT_010000152, TOT_010000131, TOT_010001200, TOT_010000148
tRNA aminoacylation: TOT_010000686, TOT_010001337, TOT_010001344, TOT_020000112, TOT_020000303, TOT_030000464, TOT_030000613, TOT_030000712, TOT_030000799, TOT_040000067, TOT_040000187, TOT_040000556, TOT_010000365, TOT_010000953, TOT_010001152, TOT_020000155, TOT_020000290, TOT_020000843, TOT_030000436, TOT_040000444, TOT_020000424, TOT_020001066, TOT_030000248, TOT_040000048, TOT_040000577, TOT_010000714, TOT_020000026, TOT_040000152, TOT_040000310, TOT_040000339, TOT_040000354, TOT_010000404, TOT_010000494, TOT_010000773, TOT_030000362, TOT_010000152, TOT_010000131, TOT_010001200, TOT_010000148
tRNA aminoacylation for protein translation: TOT_010000686, TOT_010001337, TOT_010001344, TOT_020000112, TOT_020000303, TOT_030000464, TOT_030000613, TOT_030000712, TOT_030000799, TOT_040000067, TOT_040000187, TOT_040000556, TOT_010000953, TOT_010001152, TOT_020000155, TOT_020000290, TOT_030000436, TOT_040000444, TOT_020001066, TOT_030000248, TOT_040000577, TOT_010000714, TOT_020000026, TOT_040000152, TOT_040000310, TOT_040000339, TOT_040000354, TOT_010000404, TOT_010000494, TOT_030000362, TOT_010000152
tRNA aminoacylation for protein translation: TOT_010000686, TOT_010001337, TOT_010001344, TOT_020000112, TOT_020000303, TOT_030000464, TOT_030000712, TOT_030000799, TOT_040000556, TOT_010000953, TOT_010001152, TOT_020000290, TOT_030000436, TOT_040000444, TOT_020001066, TOT_040000577, TOT_010000714, TOT_020000026, TOT_040000152, TOT_040000339, TOT_010000404, TOT_010000494, TOT_030000362, TOT_010000152
Selenoamino acid metabolism, and Mitochondrial tRNA aminoacylation: TOT_010000686, TOT_010001337, TOT_010001344, TOT_020000112, TOT_020000303, TOT_020000290, TOT_030000436, TOT_020001066, TOT_040000577, TOT_020000026, TOT_040000339, TOT_030000362, TOT_010000152
Selenoamino acid metabolism: TOT_010001344, TOT_020000112, TOT_020000303, TOT_020000290, TOT_040000339, TOT_010000152
tRNA synthetases class I (W and Y), and Amino acid binding: TOT_030000799, TOT_040000556, TOT_010000953, TOT_010000714, TOT_040000152, TOT_010000404, TOT_010000494
asparagine-tRNA ligase activity, and Carbon-nitrogen ligase activity, with glutamine as amido-N-donor: TOT_010000365, TOT_020000843, TOT_040000048, TOT_010000773, TOT_010001200
PCRF domain, and Methylation: TOT_040000360, TOT_010001250, TOT_030000545, TOT_040000656, TOT_030000568
tRNA modification, and GTP binding domain: TOT_010000471, TOT_020000163, TOT_020001047, TOT_030000896, TOT_030000242, TOT_030000753, TOT_010001235, TOT_010001018, TOT_020000021, TOT_020000135, TOT_020000863, TOT_030000897, TOT_030000376, TOT_040000915, TOT_040000389, TOT_010000339, TOT_010000584, TOT_010000957, TOT_010001041, TOT_020000513, TOT_030000298, TOT_030000303, TOT_040000083, TOT_040000341, TOT_040000607, TOT_010000783, TOT_010001109, TOT_020000442, TOT_030000398, TOT_030000558, TOT_010000311, TOT_010000394, TOT_010000743, TOT_010001335, TOT_020000223, TOT_020000759, TOT_020000903, TOT_020001099, TOT_020000948, TOT_030000165, TOT_040000195, TOT_040000497, TOT_040000832, TOT_010000126, TOT_010000235, TOT_040000982, TOT_010001220, TOT_010000023, TOT_040000776, TOT_010000109, TOT_010000114, TOT_010001229, TOT_040000763
tRNA modification: TOT_010000471, TOT_020000163, TOT_020001047, TOT_030000242, TOT_010001018, TOT_020000135, TOT_020000863, TOT_030000897, TOT_030000376, TOT_040000389, TOT_010000339, TOT_010000584, TOT_010001041, TOT_020000513, TOT_030000303, TOT_040000083, TOT_040000341, TOT_040000607, TOT_010000783, TOT_010001109, TOT_030000398, TOT_010000311, TOT_010000394, TOT_010000743, TOT_010001335, TOT_020000223, TOT_020000759, TOT_020000903, TOT_020001099, TOT_030000165, TOT_040000497, TOT_040000832, TOT_010000235, TOT_040000982, TOT_010000023, TOT_040000776, TOT_010000109, TOT_010000114, TOT_010001229, TOT_040000763
tRNA modification: TOT_010000471, TOT_020000163, TOT_020001047, TOT_030000242, TOT_010001018, TOT_020000135, TOT_020000863, TOT_030000897, TOT_040000389, TOT_010000339, TOT_010000584, TOT_010001041, TOT_020000513, TOT_040000341, TOT_010000783, TOT_030000398, TOT_010000311, TOT_010000394, TOT_010000743, TOT_010001335, TOT_020000759, TOT_020000903, TOT_020001099, TOT_030000165, TOT_040000832, TOT_040000982, TOT_010000023, TOT_040000776, TOT_010000114, TOT_010001229, TOT_040000763
tRNA modification: TOT_010000471, TOT_020000163, TOT_020001047, TOT_030000242, TOT_010001018, TOT_020000863, TOT_030000897, TOT_040000389, TOT_010000339, TOT_010000584, TOT_010001041, TOT_020000513, TOT_040000341, TOT_010000783, TOT_030000398, TOT_010000311, TOT_010000394, TOT_010000743, TOT_020001099, TOT_030000165, TOT_040000832, TOT_040000982, TOT_010000023, TOT_010000114, TOT_010001229, TOT_040000763
tRNA methylation, and tRNA pseudouridine synthesis: TOT_010000471, TOT_020000163, TOT_020000863, TOT_040000389, TOT_010000339, TOT_010000584, TOT_010001041, TOT_020000513, TOT_010000783, TOT_010000311, TOT_010000743, TOT_020001099, TOT_030000165, TOT_040000832, TOT_010000114, TOT_010001229
tRNA methylation: TOT_020000863, TOT_040000389, TOT_010000339, TOT_010000584, TOT_010001041, TOT_020000513, TOT_010000783, TOT_010000311, TOT_010000743, TOT_020001099
tRNA methyltransferase complex, and tRNA (guanine-N7-)-methyltransferase activity: TOT_020000863, TOT_010000339, TOT_010000584, TOT_010000743, TOT_020001099
Mixed, incl. MafB19-like deaminase, and Pentosyltransferase activity: TOT_020001047, TOT_030000242, TOT_010001018, TOT_030000897, TOT_040000341, TOT_030000398, TOT_010000394, TOT_040000982, TOT_010000023, TOT_040000763
Transferase activity, transferring sulphur-containing groups, and Mitochondrial RNA processing: TOT_020001047, TOT_040000341, TOT_010000394, TOT_040000982, TOT_040000763
Sulfur relay system: TOT_020000135, TOT_010001335, TOT_020000759, TOT_020000903, TOT_040000776
